EMBL GEMs Salinicola socius SMB35: Fatty acid activation
Organism: Salinicola socius SMB35
3 reactions and 2 genes.
The model file names no subsystems; reactions are grouped by the subsystem or pathway that their identifiers have in BiGG, VMH, KEGG or MetaCyc, so a group may be only a fragment of its pathway.

reaction | equation | compartment | EC | gene rule | PMID
FACOAL160: Fatty acid  CoA ligase  hexadecanoate | ATP + CoA + Hexadecanoate (n-C16:0) -> AMP + Palmitoyl-CoA (n-C16:0CoA) + Diphosphate | cytosol | 6.2.1.3 | WP_075569625.1 or WP_075571328.1 | -
FACOAL161: Fatty acid  CoA ligase  hexadecenoate | ATP + CoA + Hexadecenoate (n-C16:1) -> AMP + Hexadecenoyl-CoA (n-C16:1CoA) + Diphosphate | cytosol | - | WP_075569625.1 or WP_075571328.1 | -
FACOAL181: Fatty acid  CoA ligase  octadecenoate | ATP + CoA + Octadecenoate (n-C18:1) -> AMP + Octadecenoyl-CoA (n-C18:1CoA) + Diphosphate | cytosol | - | WP_075569625.1 or WP_075571328.1 | -